EMBL GEMs Truepera radiovictrix DSM 17093: 4 hydroxyphenylacetate catabolism
Organism: Truepera radiovictrix DSM 17093
7 reactions and 5 genes.
The model file names no subsystems; reactions are grouped by the subsystem or pathway that their identifiers have in BiGG, VMH, KEGG or MetaCyc, so a group may be only a fragment of its pathway.

1. 4 hydroxyphenylacetate 3 monooxygenase FADH2 (4HOXPACMOF), EC 1.14.14.9
   FADH2 + O2 + 4-Hydroxyphenylacetate => FAD + H2O + 3-4-Dihydroxyphenylacetate  (cytosol)
   Genes: WP_013178369.1

2. 3 4 dihydroxyphenylacetate 2 3 dioxygenase (DHPDO), EC 1.13.11.15
   O2 + 3-4-Dihydroxyphenylacetate => H+ + 2-Hydroxy-5-carboxymethylmuconate-Semialdehyde  (cytosol)

3. 4 carboxy 2 hydroxymuconate 6 semialdehyde dehydrogenase (CMCMSAD), EC 1.2.1.60
   H2O + NAD+ + 2-Hydroxy-5-carboxymethylmuconate-Semialdehyde => 2 H+ + NADH + 5-Carboxymethyl-2-hydroxymuconate  (cytosol)
   Genes: WP_013178371.1

4. 4 hydroxyphenylacetate 3 monooxygenase nadh (HPA3MO), EC 1.14.14.9
   H+ + NADH + O2 + 4-Hydroxyphenylacetate => H2O + NAD+ + 3-4-Dihydroxyphenylacetate  (cytosol)
   Genes: WP_013178369.1 or WP_013179378.1

5. 5 carboxy 2 oxohept 3 enedioate decarboxylation (OPTCCL)
   H+ + 5-Carboxy-2-oxohept-3-enedioate => CO2 + 2-Hydroxyhepta-2-4-dienedioate  (cytosol)
   Genes: WP_013178373.1

6. 2hh24dd hydratase (2HH24DDH)
   H2O + 2-Hydroxyhepta-2-4-dienedioate => 4-Hydroxy-2-ketopimelate  (cytosol)

7. 4h2kpi Lyase (4H2KPILY), EC 4.1.2.52
   4-Hydroxy-2-ketopimelate => Pyruvate + Succinic semialdehyde  (cytosol)
   Genes: WP_083770837.1

Genes: WP_083770837.1, WP_013178369.1, WP_013178371.1, WP_013179378.1, WP_013178373.1